A KEGG organism pathway
Organism: Mucilaginibacter ginsenosidivorax (Prokaryotes > Bacteria > Bacteroidota > Mucilaginibacter)
Projected from a reference pathway through KEGG orthologs, so not all of it need apply to this organism.

Reaction sequence 1:
1. UMP <=> UDP. ATP + UMP <=> ADP + UDP (R00158, EC 2.7.4.22). Catalysed by uridylate kinase: FSB76_14490.
2. UDP <=> UTP. ATP + UDP <=> ADP + UTP (R00156, EC 2.7.4.6). Catalysed by nucleoside-diphosphate kinase: FSB76_17170.
3. UTP => CTP. ATP + UTP + Ammonia <=> ADP + Orthophosphate + CTP (R00571, EC 6.3.4.2). Catalysed by CTP synthase: FSB76_02975. Alternatively: ATP + UTP + L-Glutamine + H2O <=> ADP + Orthophosphate + CTP + L-Glutamate (R00573, EC 6.3.4.2). Catalysed by CTP synthase: FSB76_02975.
4. CTP <=> CDP. ATP + CDP <=> ADP + CTP (R00570, EC 2.7.4.6). Catalysed by nucleoside-diphosphate kinase: FSB76_17170.

Reaction sequence 2:
1. ADP => dADP. dADP + Thioredoxin disulfide + H2O <=> Thioredoxin + ADP (R02017, EC 1.17.4.1). Catalysed by ribonucleoside-diphosphate reductase alpha chain: FSB76_05785; ribonucleoside-diphosphate reductase beta chain: FSB76_05790.
2. dADP => dATP. ATP + dADP <=> ADP + dATP (R01137, EC 2.7.4.6). Catalysed by nucleoside-diphosphate kinase: FSB76_17170.
3. New starting compound: GDP => dGDP. dGDP + Thioredoxin disulfide + H2O <=> GDP + Thioredoxin (R02019, EC 1.17.4.1). Catalysed by ribonucleoside-diphosphate reductase alpha chain: FSB76_05785; ribonucleoside-diphosphate reductase beta chain: FSB76_05790.
4. dGDP => dGTP. ATP + dGDP <=> ADP + dGTP (R01857, EC 2.7.4.6). Catalysed by nucleoside-diphosphate kinase: FSB76_17170.
5. New starting compound: CDP => dCDP. dCDP + Thioredoxin disulfide + H2O <=> Thioredoxin + CDP (R02024, EC 1.17.4.1). Catalysed by ribonucleoside-diphosphate reductase alpha chain: FSB76_05785; ribonucleoside-diphosphate reductase beta chain: FSB76_05790.
6. dCDP <=> dCTP. ATP + dCDP <=> ADP + dCTP (R02326, EC 2.7.4.6). Catalysed by nucleoside-diphosphate kinase: FSB76_17170.
7. New starting compound: UDP => dUDP. dUDP + Thioredoxin disulfide + H2O <=> Thioredoxin + UDP (R02018, EC 1.17.4.1). Catalysed by ribonucleoside-diphosphate reductase alpha chain: FSB76_05785; ribonucleoside-diphosphate reductase beta chain: FSB76_05790.
8. dUDP <=> dUTP. ATP + dUDP <=> ADP + dUTP (R02331, EC 2.7.4.6). Catalysed by nucleoside-diphosphate kinase: FSB76_17170.

Reaction sequence 3:
1. L-Glutamine => Carbamoyl phosphate. 2 ATP + L-Glutamine + HCO3- + H2O <=> 2 ADP + Orthophosphate + L-Glutamate + Carbamoyl phosphate (R00575, EC 6.3.5.5). Catalysed by carbamoyl-phosphate synthase large subunit: carB (FSB76_15915), FSB76_29445; carbamoyl-phosphate synthase small subunit: carA (FSB76_05630).
2. Carbamoyl phosphate => N-Carbamoyl-L-aspartate. Carbamoyl phosphate + L-Aspartate <=> Orthophosphate + N-Carbamoyl-L-aspartate (R01397, EC 2.1.3.2). Catalysed by aspartate carbamoyltransferase catalytic subunit: FSB76_05950.
3. N-Carbamoyl-L-aspartate <=> (S)-Dihydroorotate. (S)-Dihydroorotate + H2O <=> N-Carbamoyl-L-aspartate (R01993, EC 3.5.2.3). Catalysed by dihydroorotase: FSB76_02160, FSB76_21215, FSB76_25390.
4. (S)-Dihydroorotate <=> Orotate. (S)-Dihydroorotate + Quinone <=> Orotate + Hydroquinone (R01868, EC 1.3.5.2). Catalysed by dihydroorotate dehydrogenase: FSB76_08295.
5. Orotate + 5-Phospho-alpha-D-ribose 1-diphosphate <=> Orotidine 5'-phosphate. Orotidine 5'-phosphate + Diphosphate <=> Orotate + 5-Phospho-alpha-D-ribose 1-diphosphate (R01870, EC 2.4.2.10). Catalysed by orotate phosphoribosyltransferase: FSB76_28575.
6. Orotidine 5'-phosphate => UMP. Orotidine 5'-phosphate <=> UMP + CO2 (R00965, EC 4.1.1.23). Catalysed by orotidine-5'-phosphate decarboxylase: pyrF (FSB76_03075).

Reaction sequence 4 (genes listed for only part of it):
1. UDP => dUDP. Reaction R02018 (FSB76_05785, FSB76_05790), as in step 7 of reaction sequence 2.
2. dUDP <=> dUTP. Reaction R02331 (FSB76_17170), as in step 8 of reaction sequence 2.
3. dUTP => dUMP. dUTP + H2O <=> dUMP + Diphosphate (R02100, EC 3.6.1.23). Catalysed by dUTP diphosphatase: FSB76_18515.
4. dUMP => dTMP. dUMP + 5,10-Methylenetetrahydrofolate <=> Dihydrofolate + dTMP (R02101, EC 2.1.1.45). Catalysed by thymidylate synthase: FSB76_04685.
5. dTMP => dTDP. Reaction R02094. No gene is listed for this step.
6. dTDP <=> dTTP. ATP + dTDP <=> ADP + dTTP (R02093, EC 2.7.4.6). Catalysed by nucleoside-diphosphate kinase: FSB76_17170.

Further reactions:
* 3-Oxopropanoate => 3-Hydroxypropanoate. 3-Hydroxypropanoate + NADP+ <=> 3-Oxopropanoate + NADPH + H+ (R09289, EC 1.1.1.-). Catalysed by 3-hydroxy acid dehydrogenase / malonic semialdehyde reductase: FSB76_20245.
* Uracil => UMP. UMP + Diphosphate <=> Uracil + 5-Phospho-alpha-D-ribose 1-diphosphate (R00966, EC 2.4.2.9). Catalysed by uracil phosphoribosyltransferase: FSB76_17615; pyrimidine operon attenuation protein / uracil phosphoribosyltransferase: pyrR (FSB76_05960), FSB76_11460.
* UMP => Uridine. UMP + H2O <=> Uridine + Orthophosphate (R00963, EC 3.1.3.5). Catalysed by 5'-nucleotidase: FSB76_08000; 5'-nucleotidase: FSB76_01575, FSB76_24655; 5'/3'-nucleotidase: surE (FSB76_17895).
* Uridine => UMP. ATP + Uridine <=> ADP + UMP (R00964, EC 2.7.1.48). Catalysed by uridine kinase: FSB76_03935.
* Uridine => UMP. UTP + Uridine <=> UDP + UMP (R00967). Catalysed by uridine kinase: FSB76_03935.
* Uridine => UMP. GTP + Uridine <=> GDP + UMP (R00968, EC 2.7.1.48). Catalysed by uridine kinase: FSB76_03935.
* Uridine => UMP. ITP + Uridine <=> IDP + UMP (R00970). Catalysed by uridine kinase: FSB76_03935.
* Uridine <=> Uracil. Uridine + Orthophosphate <=> Uracil + alpha-D-Ribose 1-phosphate (R01876, EC 2.4.2.2). Catalysed by purine/pyrimidine-nucleoside phosphorylase: FSB76_02850.
* Uridine => UMP. dGTP + Uridine <=> dGDP + UMP (R01880). Catalysed by uridine kinase: FSB76_03935.
* Uridine => UMP. dTTP + Uridine <=> dTDP + UMP (R02097). Catalysed by uridine kinase: FSB76_03935.
* Uridine => UMP. dCTP + Uridine <=> dCDP + UMP (R02327). Catalysed by uridine kinase: FSB76_03935.
* Uridine => UMP. dUTP + Uridine <=> dUDP + UMP (R02332). Catalysed by uridine kinase: FSB76_03935.
* dUMP => Deoxyuridine. dUMP + H2O <=> Deoxyuridine + Orthophosphate (R02102, EC 3.1.3.5). Catalysed by 5'-nucleotidase: FSB76_08000; 5'-nucleotidase: FSB76_01575, FSB76_24655; 5'/3'-nucleotidase: surE.
* Deoxyuridine => dUMP. ATP + Deoxyuridine <=> ADP + dUMP (R02099, EC 2.7.1.21). Catalysed by thymidine kinase: FSB76_19250.
* dTMP => Thymidine. dTMP + H2O <=> Thymidine + Orthophosphate (R01569, EC 3.1.3.5). Catalysed by 5'-nucleotidase: FSB76_08000; 5'-nucleotidase: FSB76_01575, FSB76_24655; 5'/3'-nucleotidase: surE.
* Thymidine => dTMP. ATP + Thymidine <=> ADP + dTMP (R01567, EC 2.7.1.21). Catalysed by thymidine kinase: FSB76_19250.
* Thymidine <=> Thymine + 2-Deoxy-D-ribose 1-phosphate. Thymidine + Orthophosphate <=> Thymine + 2-Deoxy-D-ribose 1-phosphate (R01570, EC 2.4.2.2). Catalysed by purine/pyrimidine-nucleoside phosphorylase: FSB76_02850.
* dTTP => dTMP. dTTP + H2O <=> dTMP + Diphosphate (R11323, EC 3.6.1.-). Catalysed by nucleoside triphosphate pyrophosphatase: maf (FSB76_05145).
* UTP => UMP. UTP + H2O <=> UMP + Diphosphate (R00662, EC 3.6.1.-). Catalysed by nucleoside triphosphate pyrophosphatase: maf.
* CTP => CMP. CTP + H2O <=> CMP + Diphosphate (R00515, EC 3.6.1.-). Catalysed by nucleoside triphosphate pyrophosphatase: maf.
* Cytosine <=> Cytidine. Cytidine + Orthophosphate <=> Cytosine + alpha-D-Ribose 1-phosphate (R02296, EC 2.4.2.2). Catalysed by purine/pyrimidine-nucleoside phosphorylase: FSB76_02850.
* Cytidine => CMP. ATP + Cytidine <=> ADP + CMP (R00513, EC 2.7.1.48). Catalysed by uridine kinase: FSB76_03935.
* CMP => Cytidine. CMP + H2O <=> Cytidine + Orthophosphate (R00511, EC 3.1.3.5). Catalysed by 5'-nucleotidase: FSB76_08000; 5'-nucleotidase: FSB76_01575, FSB76_24655; 5'/3'-nucleotidase: surE.
* Cytidine => CMP. UTP + Cytidine <=> UDP + CMP (R00516). Catalysed by uridine kinase: FSB76_03935.
* CMP <=> CDP. ATP + CMP <=> ADP + CDP (R00512, EC 2.7.4.25). Catalysed by CMP/dCMP kinase: FSB76_20385.
* dCMP => dUMP. dCMP + H2O <=> dUMP + Ammonia (R01663, EC 3.5.4.12). Catalysed by dCMP deaminase: FSB76_20380.
* dCMP => Deoxycytidine. dCMP + H2O <=> Deoxycytidine + Orthophosphate (R01664, EC 3.1.3.5). Catalysed by 5'-nucleotidase: FSB76_08000; 5'-nucleotidase: FSB76_01575, FSB76_24655; 5'/3'-nucleotidase: surE.
* Deoxycytidine => dCMP. ATP + Deoxycytidine <=> ADP + dCMP (R01666, EC 2.7.1.74). Catalysed by deoxyadenosine/deoxycytidine kinase: FSB76_03000.
* dCMP <=> dCDP. ATP + dCMP <=> ADP + dCDP (R01665, EC 2.7.4.25). Catalysed by CMP/dCMP kinase: FSB76_20385.
* 2'-Deoxy-5-hydroxymethylcytidine-5'-diphosphate => 2'-Deoxy-5-hydroxymethylcytidine-5'-triphosphate. 2'-Deoxy-5-hydroxymethylcytidine-5'-diphosphate + ATP <=> 2'-Deoxy-5-hydroxymethylcytidine-5'-triphosphate + ADP (R00139, EC 2.7.4.6). Catalysed by nucleoside-diphosphate kinase: FSB76_17170.
* Deoxycytidine => Deoxyuridine. Deoxycytidine + H2O <=> Deoxyuridine + Ammonia (R02485, EC 3.5.4.5). Catalysed by cytidine deaminase: FSB76_22910.
* dCTP => dUTP. dCTP + H2O <=> dUTP + Ammonia (R02325, EC 3.5.4.13). Catalysed by dCTP deaminase: FSB76_18685.
* Cytidine => CMP. GTP + Cytidine <=> GDP + CMP (R00517, EC 2.7.1.48). Catalysed by uridine kinase: FSB76_03935.
* Cytidine => CMP. dATP + Cytidine <=> dADP + CMP (R01548). Catalysed by uridine kinase: FSB76_03935.
* Cytidine => Uridine. Cytidine + H2O <=> Uridine + Ammonia (R01878, EC 3.5.4.5). Catalysed by cytidine deaminase: FSB76_22910.
* Cytidine => CMP. dGTP + Cytidine <=> dGDP + CMP (R02091). Catalysed by uridine kinase: FSB76_03935.
* Cytidine => CMP. dCTP + Cytidine <=> dCDP + CMP (R02371). Catalysed by uridine kinase: FSB76_03935.
* Cytidine => CMP. dUTP + Cytidine <=> dUDP + CMP (R02372). Catalysed by uridine kinase: FSB76_03935.
* 3'-UMP => Uridine. 3'-UMP + H2O <=> Uridine + Orthophosphate (R01877, EC 3.1.3.6). Catalysed by 5'/3'-nucleotidase: surE.
* 3'-CMP => Cytidine. 3'-CMP + H2O <=> Cytidine + Orthophosphate (R02370, EC 3.1.3.6). Catalysed by 5'/3'-nucleotidase: surE.

Name of this pathway: Pyrimidine metabolism - Mucilaginibacter ginsenosidivorax
KEGG pathway mgk00240
Class: Metabolism > Nucleotide metabolism

Modules complete in this genome:
* Pyrimidine ribonucleotide biosynthesis, UMP => UDP/UTP,CDP/CTP (M00052)
* Deoxyribonucleotide biosynthesis, ADP/GDP/CDP/UDP => dATP/dGTP/dCTP/dUTP (M00053)
